Organism: Ovis aries

Receptors in cell-cell communication lists:
1. CNTNAP1: listed by ConnectomeDB2025; inferred from the human pair; PMID 31501903
2. NRCAM: listed by ConnectomeDB2025; inferred from the human pair; PMID 8922386, 9321706

Ligand: NFASC